L-tryptophan biosynthesis in Veillonella montpellierensis DNF00314

Class: Amino-acid biosynthesis. Proteins placed by automatic annotation (unreviewed entries).

Sub-pathway: L-tryptophan from chorismate
Step 2 of 5: anthranilate phosphoribosyltransferase (EC 2.4.2.18). Genes: trpD (HMPREF0872_06290, A0A096CNU1)
  N-(5-phospho-beta-D-ribosyl)anthranilate + diphosphate = 5-phospho-alpha-D-ribose 1-diphosphate + anthranilate [RHEA:11768]
Step 4 of 5: indole-3-glycerol-phosphate synthase (EC 4.1.1.48); phosphoribosylanthranilate isomerase (EC 5.3.1.24). Genes: trpC (HMPREF0872_06295, A0A096AJF5)
  1-(2-carboxyphenylamino)-1-deoxy-D-ribulose 5-phosphate + H(+) = (1S,2R)-1-C-(indol-3-yl)glycerol 3-phosphate + CO2 + H2O [RHEA:23476]
  N-(5-phospho-beta-D-ribosyl)anthranilate = 1-(2-carboxyphenylamino)-1-deoxy-D-ribulose 5-phosphate [RHEA:21540]
Step 5 of 5: tryptophan synthase (EC 4.2.1.20). Genes: trpB (HMPREF0872_06300, A0A096AK19), trpA (HMPREF0872_06305, A0A096BW66)
  (1S,2R)-1-C-(indol-3-yl)glycerol 3-phosphate + L-serine = D-glyceraldehyde 3-phosphate + L-tryptophan + H2O [RHEA:10532]
